Chorismate biosynthesis in Nocardia vermiculata

Class: Metabolic intermediate biosynthesis. Proteins placed by automatic annotation (unreviewed entries).

Sub-pathway: chorismate from D-erythrose 4-phosphate and phosphoenolpyruvate
Step 1 of 7: 3-deoxy-7-phosphoheptulonate synthase (EC 2.5.1.54). Genes: HGA08_06215 (A0A846XZU2), HGA08_19020 (A0A846Y2U6)
  D-erythrose 4-phosphate + phosphoenolpyruvate + H2O = 7-phospho-2-dehydro-3-deoxy-D-arabino-heptonate + phosphate [RHEA:14717]
Step 2 of 7: 3-dehydroquinate synthase (EC 4.2.3.4). Genes: aroB (HGA08_13250, A0A846XVN1)
  7-phospho-2-dehydro-3-deoxy-D-arabino-heptonate = 3-dehydroquinate + phosphate [RHEA:21968]
Step 3 of 7: 3-dehydroquinate dehydratase (EC 4.2.1.10). Genes: aroQ (HGA08_26015, A0A846Y2D0)
  3-dehydroquinate = 3-dehydroshikimate + H2O [RHEA:21096]
Step 5 of 7: shikimate kinase (EC 2.7.1.71). Genes: aroK (HGA08_13255, A0A846XZT4)
  shikimate + ATP = 3-phosphoshikimate + ADP + H(+) [RHEA:13121]
Step 6 of 7: 3-phosphoshikimate 1-carboxyvinyltransferase (EC 2.5.1.19). Genes: aroA (HGA08_22685, A0A846Y441)
  3-phosphoshikimate + phosphoenolpyruvate = 5-O-(1-carboxyvinyl)-3-phosphoshikimate + phosphate [RHEA:21256]
Step 7 of 7: chorismate synthase (EC 4.2.3.5). Genes: aroC (HGA08_13260, A0A846XZE7)
  5-O-(1-carboxyvinyl)-3-phosphoshikimate = chorismate + phosphate [RHEA:21020]
